beta-alanine degradation I in Corynebacterium pseudopelargi
Subsystem of Corynebacterium-Pseudopelargi (paromita98/RECONSTRUCTION-OF-GENOME-SCALE-METABOLIC-MODEL), a genome-scale metabolic model of Corynebacterium pseudopelargi. It holds 4 reactions and 1 gene.

- 2-Oxoglutarate + beta-Alanine <=> L-Glutamate + 3-Oxopropanoate in the cytosol. beta-alanine:2-oxoglutarate aminotransferase (EC 2.6.1.120), encoded by NZ_CP033898_1_650255_651541. KEGG R00908; MetaNetX MNXR95862.
- NAD + CoA + 3-Oxopropanoate => CO2 + NADH + Acetyl-CoA in the cytosol. 3-Oxopropanoate:NAD+ oxidoreductase (decarboxylating, CoA-acetylating) (EC 1.2.1.18), no gene assigned. KEGG R00705; MetaNetX MNXR101665.
- NADP + CoA + 3-Oxopropanoate => CO2 + NADPH + Acetyl-CoA in the cytosol. 3-Oxopropanoate:NADP+ oxidoreductase (decarboxylating, CoA-acetylating) (EC 1.2.1.18), no gene assigned. KEGG R00706; MetaNetX MNXR106650.
- NADP + CoA + 3-Oxopropanoate <=> H+ + NADPH + Malonyl-CoA in the cytosol. 3-oxopropanoate:NADP+ oxidoreductase (CoA-malonylating) (EC 1.2.1.18), no gene assigned. KEGG R00740; MetaNetX MNXR106663.